Galactose metabolism in Acetanaerobacterium elongatum

Class: Carbohydrate metabolism. Proteins placed by automatic annotation (unreviewed entries).

Member: UDP-glucose--hexose-1-phosphate uridylyltransferase (EC 2.7.7.12). Genes: SAMN05192585_14020 (A0A1H0FHJ3)
  alpha-D-galactose 1-phosphate + UDP-alpha-D-glucose = alpha-D-glucose 1-phosphate + UDP-alpha-D-galactose [RHEA:13989]
Member: UDP-glucose 4-epimerase (EC 5.1.3.2). Genes: SAMN05192585_14019 (A0A1H0FHM3)
  UDP-alpha-D-glucose = UDP-alpha-D-galactose [RHEA:22168]
